Organism: Selaginella moellendorffii

Inferred computationally, by protein orthology, from the curated rice pathway; names of forms and residue numbers follow that pathway's proteins.

Steps:

1. ribose-phosphate diphosphokinase
ATP + R5P => AMP + PRPP
Location: cytosol
Catalyst: ribose phosphate diphosphokinase, ribose phosphate diphosphokinase activity (EC 2.7.6.1)
Where:
  R5P = D-ribofuranose 5-phosphate(2-)
  PRPP = 5-O-phosphonato-alpha-D-ribofuranosyl diphosphate(5-)
  ribose phosphate diphosphokinase = any of Homologues of phosphoribosyl transferase (LOC_OS01G52530.1), Homologues of phosphoribosyl transferase (LOC_OS06G41360.1)
  Homologues of phosphoribosyl transferase (LOC_OS01G52530.1) = any of LOC9657957, LOC9661267
  Homologues of phosphoribosyl transferase (LOC_OS06G41360.1) = any of LOC9643520, LOC9636731, LOC9645091, LOC9640729

Members (6): LOC9636731, LOC9640729, LOC9643520, LOC9645091, LOC9657957, LOC9661267

Name of the pathway: PRPP biosynthesis I
Plant Reactome R-SMO-1119278

Parent pathway: Nucleotide metabolism